Organism: Haloactinospora alba. Proteins placed by automatic annotation (unreviewed entries).

Sub-pathway: L-threonine from L-aspartate
Step 1 of 5: aspartate kinase (EC 2.7.2.4). Genes: FHX37_3609 (A0A543N8W1), FHX37_3876 (A0A543N9N7)
  L-aspartate + ATP = 4-phospho-L-aspartate + ADP [RHEA:23776]
Step 2 of 5: aspartate-semialdehyde dehydrogenase (EC 1.2.1.11). Genes: asd (FHX37_3875, A0A543N9Q8)
  L-aspartate 4-semialdehyde + phosphate + NADP(+) = 4-phospho-L-aspartate + NADPH + H(+) [RHEA:24284]
Step 3 of 5: homoserine dehydrogenase (EC 1.1.1.3). Genes: FHX37_2600 (A0A543NLE5)
  L-homoserine + NAD(+) = L-aspartate 4-semialdehyde + NADH + H(+) [RHEA:15757]
  L-homoserine + NADP(+) = L-aspartate 4-semialdehyde + NADPH + H(+) [RHEA:15761]
Step 4 of 5: homoserine kinase (EC 2.7.1.39). Genes: thrB (FHX37_2598, A0A543NLD6)
  L-homoserine + ATP = O-phospho-L-homoserine + ADP + H(+) [RHEA:13985]
Step 5 of 5: threonine synthase (EC 4.2.3.1). Genes: FHX37_2599 (A0A543NLA4)
  O-phospho-L-homoserine + H2O = L-threonine + phosphate [RHEA:10840]

Pathway: L-threonine biosynthesis (amino-acid biosynthesis) in Haloactinospora alba.
